Organism: Sulfitobacter brevis. Proteins placed by automatic annotation (unreviewed entries).

Sub-pathway: D-ribose 5-phosphate from beta-D-ribopyranose
Step 2 of 2: ribokinase (EC 2.7.1.15). Genes: rbsK (SAMN04488523_105167, A0A1I1Y7Y8)
  D-ribose + ATP = D-ribose 5-phosphate + ADP + H(+) [RHEA:13697]

Pathway: D-ribose degradation (carbohydrate metabolism) in Sulfitobacter brevis.
